MapMan bin: Carbohydrate metabolism > fermentation > acetic acid biosynthesis
Species: Petunia axillaris
Database: MapMan bin assignment (PLAZA 5.0)
Identifier: 3.11.1
Parent bin: Carbohydrate metabolism > fermentation
Child terms with annotated genes: Carbohydrate metabolism > fermentation > acetic acid biosynthesis > alcohol dehydrogenase (ADH) (3); Carbohydrate metabolism > fermentation > acetic acid biosynthesis > aldehyde dehydrogenase (ALDH2B) (2)

Carbohydrate metabolism > fermentation > acetic acid biosynthesis > alcohol dehydrogenase (ADH) (3):
Peaxi162Scf00263g00219, Peaxi162Scf00263g00126, Peaxi162Scf00033g00069

Carbohydrate metabolism > fermentation > acetic acid biosynthesis > aldehyde dehydrogenase (ALDH2B) (2):
Peaxi162Scf00393g00118, Peaxi162Scf00017g02715
